Pathway: Dioxin degradation - Paraburkholderia fungorum
KEGG pathway bfn00621
Organism: Paraburkholderia fungorum (Prokaryotes > Bacteria > Betaproteobacteria > Paraburkholderia)
The steps and any description are KEGG's general ones. This genome's genes are matched to them by orthology.
Class: Metabolism > Xenobiotics biodegradation and metabolism

[Reactions]
* 2-Hydroxy-2,4-pentadienoate => 4-Hydroxy-2-oxopentanoate. 2-Hydroxy-2,4-pentadienoate + H2O <=> 4-Hydroxy-2-oxopentanoate (R02601, EC 4.2.1.80). Catalysed by 2-keto-4-pentenoate hydratase: amnF (OI25_257); 2-oxopent-4-enoate/cis-2-oxohex-4-enoate hydratase: dmpE (OI25_4589).
* 4-Hydroxy-2-oxopentanoate => Pyruvate + Acetaldehyde. Acetaldehyde + Pyruvate <=> 4-Hydroxy-2-oxopentanoate (R00750, EC 4.1.3.39). Catalysed by 4-hydroxy 2-oxovalerate aldolase: dmpG (OI25_255); 4-hydroxy-2-oxovalerate/4-hydroxy-2-oxohexanoate aldolase: dmpG (OI25_4591).
* Acetaldehyde => Acetyl-CoA. Acetaldehyde + CoA + NAD+ <=> Acetyl-CoA + NADH + H+ (R00228, EC 1.2.1.10). Catalysed by acetaldehyde dehydrogenase: OI25_256; acetaldehyde/propanal dehydrogenase: OI25_4590.
* 2-Hydroxymuconate <=> gamma-Oxalocrotonate (R03966, EC 5.3.2.6). Catalysed by 4-oxalocrotonate tautomerase: OI25_4238.
* gamma-Oxalocrotonate => 2-Hydroxy-2,4-pentadienoate. gamma-Oxalocrotonate <=> 2-Hydroxy-2,4-pentadienoate + CO2 (R02602, EC 4.1.1.77). Catalysed by 2-oxo-3-hexenedioate decarboxylase: amnE (OI25_254).
